EMBL GEMs Micromonospora siamensis DSM 45097: Amino acids and related molecules
Organism: Micromonospora siamensis DSM 45097
6 reactions and 4 genes.
The model file names no subsystems; reactions are grouped by the subsystem or pathway that their identifiers have in BiGG, VMH, KEGG or MetaCyc, so a group may be only a fragment of its pathway.

1. Arginase, EC 3.5.3.1
   L-Arginine + H2O → Urea + L Ornithine  (cytosol)

2. Ornithine transaminase, EC 2.6.1.13
   2-Oxoglutarate + L Ornithine → L-Glutamate + L-Glutamate 5-semialdehyde  (cytosol)
   Genes: WP_088974000.1

3. Dihydroxy acid dehydratase  2 3 dihydroxy 3 methylpentanoate
   (R)-2,3-Dihydroxy-3-methylpentanoate → H2O + R 2 Oxo 3 methylpentanoate  (cytosol)

4. Isoleucine dehydrogenase, EC 1.4.1.20, 1.4.1.9
   H2O + L-Isoleucine + NAD+ ⇌ H+ + NADH + Ammonium + R 2 Oxo 3 methylpentanoate  (cytosol)
   Genes: WP_088969217.1

5. Imidazolonepropionase, EC 3.5.2, 3.5.2.7
   H2O + 4-Imidazolone-5-propanoate → N-Formimidoyl-L-glutamate  (cytosol)
   Genes: WP_088970102.1

6. Tryptophanase  L cysteine, EC 4.4.1.1, 4.4.1.28, 4.4.1.8
   L-Cysteine + H2O → H+ + Hydrogen sulfide + Ammonium + Pyruvate  (cytosol)
   Genes: WP_088972026.1